Sec pathway in Evansella cellulosilytica DSM 2522

Genome GCF_000177235.2 (Bacilli); 7 of 9 orthologous groups present.

- SecA, Preprotein translocase subunit SecA (COG0653): BCELL_RS17785 (WP_013490160.1, 839 aa)
- SecE, Preprotein translocase subunit SecE (COG0690): BCELL_RS00615 (WP_013486735.1, 59 aa)
- SecG, Protein translocase subunit SecG (COG1314): BCELL_RS17425 (WP_013490087.1, 76 aa)
- SecY, Preprotein translocase subunit SecY (COG0201): BCELL_RS00815 (WP_013486775.1, 431 aa), BCELL_RS17135 (WP_013490028.1, 433 aa)
- Srp, Signal recognition particle GTPase Srp/Ffh (COG0541): BCELL_RS12510 (WP_013489119.1, 449 aa)
- FtsY, Signal recognition particle GTPase FtsY (COG0552): BCELL_RS12520 (WP_013489121.1, 332 aa)
- YidC, Membrane protein insertase Oxa1/YidC/SpoIIIJ (COG0706): BCELL_RS20630 (WP_013490734.1, 274 aa), BCELL_RS21365 (WP_013490881.1, 268 aa)
Not found in this genome: SecB (COG1952), Oxa1 (COG1422)
